# A6IFJ5
Organism: Rattus norvegicus (translated from human by orthology)
Evidence: text mining, prediction, high-throughput screens or automatic expansion of pathway diagrams; not curated as such by hand
Identifier: A6IFJ5

Text-mined or predicted regulation:
Transcription factors without a cited paper, each regulates transcription of A6IFJ5: A0A8I5ZMQ8, Egr1, Ets1, Fos, Foxp1, Hnf4a, Mitf, Tfap2c [PAZAR, DoRothEA confidence D]